Fatty acid beta-oxidation in Actinoplanes lutulentus

Class: Lipid metabolism. Proteins placed by automatic annotation (unreviewed entries).

Member: long-chain-acyl-CoA dehydrogenase (EC 1.3.8.8); medium-chain acyl-CoA dehydrogenase (EC 1.3.8.7). Genes: B0I29_119169 (A0A327Z3Q5)
  a long-chain 2,3-saturated fatty acyl-CoA + oxidized [electron-transfer flavoprotein] + H(+) = a long-chain (2E)-enoyl-CoA + reduced [electron-transfer flavoprotein] [RHEA:17721]
  a medium-chain 2,3-saturated fatty acyl-CoA + oxidized [electron-transfer flavoprotein] + H(+) = a medium-chain (2E)-enoyl-CoA + reduced [electron-transfer flavoprotein] [RHEA:14477]
  a 2,3-saturated acyl-CoA + A = a 2,3-dehydroacyl-CoA + AH2 [RHEA:48608]
Member: 3-hydroxyacyl-CoA dehydrogenase (EC 1.1.1.35). Genes: B0I29_1204 (A0A327Z5R2), B0I29_112195 (A0A327ZFN1)
  a (3S)-3-hydroxyacyl-CoA + NAD(+) = a 3-oxoacyl-CoA + NADH + H(+) [RHEA:22432]
